DTTP biosynthesis in Pseudohaemophilus paraphrohaemolyticus

Class: Pyrimidine metabolism. Proteins placed by automatic annotation (unreviewed entries).

Member: thymidylate synthase (EC 2.1.1.45). Genes: thyA (DPV92_05010, A0A369ZSY8)
  dUMP + (6R)-5,10-methylene-5,6,7,8-tetrahydrofolate = 7,8-dihydrofolate + dTMP [RHEA:12104]
